Solute transport > carrier-mediated transport > anion channel / anion:proton antiporter (CLC)
Eucalyptus grandis, MapMan bin assignment (PLAZA 5.0)

Identifier: 24.2.15
Parent bin: Solute transport > carrier-mediated transport

Genes assigned to this bin (13):
Eucgr.C04346, Eucgr.C04362, Eucgr.C04368, Eucgr.C04370, LOC104415957, LOC104419066, LOC104419146, LOC104420025, LOC104438605, LOC104440541, LOC104445408, LOC104449066, LOC104451634
